Drug metabolism - cytochrome P450 in Aspergillus fumigatus
Subsystem of Afu_draft (panAsp-GEM), a genome-scale metabolic model of Aspergillus fumigatus. It holds 19 reactions and 19 genes.
The model file names no subsystems; reactions are grouped by the subsystem or pathway that their identifiers have in BiGG, VMH, KEGG or MetaCyc, so a group may be only a fragment of its pathway.

- NADPH + oxygen + tamoxifen -> NADP(+) + H2O + 4-Hydroxytamoxifen in the cytoplasm. tamoxifen: monooxygenase (EC 1.14.14.1, 1.14.14.-), encoded by cluster_1090 or cluster_8670.
- NADPH + oxygen + Cyclophosphamide <-> NADP(+) + H2O + 4-Hydroxycyclophosphamide in the cytoplasm. Cyclophosphamide monooxygenase (EC 1.14.13.-, 1.14.14.-), encoded by cluster_8670.
- NADPH + oxygen + Ifosfamide <-> NADP(+) + H2O + 4-Hydroxyifosfamide in the cytoplasm. Ifosfamide: monooxygenase (EC 1.14.13.-, 1.14.14.-), encoded by cluster_8670.
- NADPH + oxygen + N-Desmethyltamoxifen -> NADP(+) + H2O + 4-Hydroxy-N-desmethyltamoxifen in the cytoplasm. N-Desmethyltamoxifen: monooxygenase (EC 1.14.14.1), encoded by cluster_1090.
- glutathione + Aldophosphamide <-> H2O + 4-Glutathionyl cyclophosphamide in the cytoplasm. 4-glutathionyl cyclophosphamide hydrolase (EC 2.5.1.18), encoded by cluster_12116 or cluster_12927 or cluster_14207 or cluster_14388 or cluster_1858.
- glutathione + Aldophosphamide <-> H2O + 4-Glutathionyl cyclophosphamide in the mitochondrion. 4-glutathionyl cyclophosphamide hydrolase (EC 2.5.1.18), encoded by cluster_13315 or cluster_13873 or cluster_13994 or cluster_14482 or cluster_3637.
- NADH + Aldophosphamide <-> NAD(+) + Alcophosphamide in the cytoplasm. alcophosphamide:NAD+ oxidoreductase (EC 1.1.1.1), encoded by cluster_10540 or cluster_1573 or cluster_4118 or cluster_7578 or cluster_8391.
- H2O + NAD(+) + 3-Carbamoyl-2-phenylpropionaldehyde -> NADH + 3-Carbamoyl-2-phenylpropionic acid in the cytoplasm. 3-carbamoyl-2-phenylpropionaldehyde:NAD+ oxidoreductase (EC 1.2.1.5), encoded by cluster_5098.
- NADPH + oxygen + Lidocaine -> NADP(+) + H2O + 3-Hydroxylidocaine in the cytoplasm. Lidocaine: monooxygenase (EC 1.14.13.-, 1.14.14.1), encoded by cluster_1090.
- NADH + 3-Carbamoyl-2-phenylpropionaldehyde -> NAD(+) + 2-Phenyl-1,3-propanediol monocarbamate in the cytoplasm. 2-phenyl-1,3-propanediol monocarbamate:NAD+ oxidoreductase (EC 1.1.1.1), encoded by cluster_10540 or cluster_1573 or cluster_4118 or cluster_7578 or cluster_8391.
- H2O + NAD(+) + 3-Carbamoyl-2-phenylpropionaldehyde -> NADH + 3-Carbamoyl-2-phenylpropionic acid in the peroxisome. 3-carbamoyl-2-phenylpropionaldehyde:NAD+ oxidoreductase (EC 1.2.1.5), encoded by cluster_5098.
- H2O + NAD(+) + 3-Carbamoyl-2-phenylpropionaldehyde -> NADH + 3-Carbamoyl-2-phenylpropionic acid in the mitochondrion. 3-carbamoyl-2-phenylpropionaldehyde:NAD+ oxidoreductase (EC 1.2.1.5), encoded by cluster_5098.
- NADH + 5-Phenyl-1,3-oxazinane-2,4-dione -> NAD(+) + 4-Hydroxy-5-phenyltetrahydro-1,3-oxazin-2-one in the cytoplasm. 4-hydroxy-5-phenyltetrahydro-1,3-oxazin-2-one:NAD+ oxidoreductase (EC 1.1.1.1), encoded by cluster_10540 or cluster_1573 or cluster_4118 or cluster_7578 or cluster_8391.
- NADPH + oxygen + Carbamazepine -> NADP(+) + H2O + Carbamazepine-10,11-epoxide in the cytoplasm. Carbamazepine: monooxygenase (EC 1.14.13.-, 1.14.14.1), encoded by cluster_1090.
- NADPH + oxygen + Valproic acid -> NADP(+) + H2O + 2-n-Propyl-4-hydroxypentanoic acid in the cytoplasm. Valproic acid monooxygenase (EC 1.14.13.-, 1.14.14.-), encoded by cluster_8670.
- NADPH + oxygen + Valproic acid -> NADP(+) + H2O + 2-n-Propyl-5-hydroxypentanoic acid in the cytoplasm. Valproic acid monooxygenase (EC 1.14.13.-, 1.14.14.-), encoded by cluster_8670.
- H2O + oxygen + Citalopram -> H2O2 + dimethylamine + Citalopram aldehyde in the cytoplasm. Citalopram:oxygen oxidoreductase(deaminating)(flavin-containing) (EC 1.4.3.4), encoded by cluster_4590.
- H2O + oxygen + Demethylcitalopram -> H2O2 + methylamine + Citalopram aldehyde in the cytoplasm. Demethylcitalopram:oxygen oxidoreductase(deaminating)(flavin-containing) (EC 1.4.3.4), encoded by cluster_4590.
- H2O + oxygen + Didemethylcitalopram -> NH3 + H2O2 + Citalopram aldehyde in the cytoplasm. didemethylcitalopram:oxygen oxidoreductase(deaminating)(flavin-containing) (EC 1.4.3.4), encoded by cluster_4590.

Genes: cluster_1090, cluster_8670, cluster_12116, cluster_12927, cluster_14207, cluster_14388, cluster_1858, cluster_13315, cluster_13873, cluster_13994, cluster_14482, cluster_3637, cluster_10540, cluster_1573, cluster_4118, cluster_7578, cluster_8391, cluster_5098, cluster_4590